Organism: Cucumis sativus L.
Source: MapMan bin assignment (PLAZA 5.0)

Genes assigned to this bin (2):
- CsaV3_3G011090
- CsaV3_7G027540

MapMan bin: Redox homeostasis > ascorbate-based redox regulation > glutathione reductase (GR)
Identifier: 10.5.4
Parent bin: Redox homeostasis > ascorbate-based redox regulation
